One subsystem of AGORA2 Clostridium chauvoei JF4335, a genome-scale metabolic model of Clostridium chauvoei JF4335, version 2.01: 3 reactions and 3 genes.

1. Superoxide Dismutase, EC 1.15.1.1
   2 H+ + 2 superoxide → Hydrogen peroxide + O2  (cytosol)
   Genes: CCH01_RS06255

2. hydrogen peroxide reductase (thioredoxin), EC 1.11.1.7
   Hydrogen peroxide + Reduced thioredoxin → 2 H2O + Oxidized thioredoxin  (cytosol)
   Genes: CCH01_RS04960

3. Hydrogen-Peroxide:Hydrogen-Peroxide Oxidoreductase Ec:1.11.1.6
   2 Hydrogen peroxide → 2 H2O + O2  (cytosol)
   Genes: CCH01_RS07990

Subsystem: ROS detoxification